A KEGG organism pathway
Organism: Corynebacterium phocae (Prokaryotes > Bacteria > Actinomycetota > Corynebacterium)
Genes are placed on KEGG's reference pathway by orthology. The organism may not use every step.

[Reaction sequence 1 (genes listed for only part of it)]
(1) Ascorbate => L-Ascorbate 6-phosphate. Reaction R07671. No gene is listed for this step.
(2) L-Ascorbate 6-phosphate => 3-Dehydro-L-gulonate 6-phosphate. Reaction R07677. No gene is listed for this step.
(3) 3-Dehydro-L-gulonate 6-phosphate => L-Xylulose 5-phosphate. 3-Dehydro-L-gulonate 6-phosphate + H+ <=> L-Xylulose 5-phosphate + CO2 (R07125, EC 4.1.1.85). Catalysed by 3-dehydro-L-gulonate-6-phosphate decarboxylase: CPHO_02665.
(4) L-Xylulose 5-phosphate => L-Ribulose 5-phosphate. L-Ribulose 5-phosphate <=> L-Xylulose 5-phosphate (R03244, EC 5.1.3.22). Catalysed by L-ribulose-5-phosphate 3-epimerase: CPHO_02660.
(5) L-Ribulose 5-phosphate <=> D-Xylulose 5-phosphate (R05850, EC 5.1.3.4). Catalysed by L-ribulose-5-phosphate 4-epimerase: CPHO_02655.

[Further reactions]
* UDP-glucose => UDP-glucuronate. UDP-glucose + H2O + 2 NAD+ <=> UDP-glucuronate + 2 NADH + 2 H+ (R00286, EC 1.1.1.22). Catalysed by UDPglucose 6-dehydrogenase: CPHO_11190.

This pathway is Ascorbate and aldarate metabolism - Corynebacterium phocae.
KEGG pathway cpho00053
Class: Metabolism > Carbohydrate metabolism
